Organism: Cyclobacterium lianum. Proteins placed by automatic annotation (unreviewed entries).

Member: molybdopterin molybdotransferase (EC 2.10.1.1). Genes: SAMN04488057_103136 (A0A1M7L8F1)
  adenylyl-molybdopterin + molybdate = Mo-molybdopterin + AMP + H(+) [RHEA:35047]
Member: GTP 3',8-cyclase (EC 4.1.99.22). Genes: SAMN04488057_103135 (A0A1M7L6F6)
  GTP + AH2 + S-adenosyl-L-methionine = (8S)-3',8-cyclo-7,8-dihydroguanosine 5'-triphosphate + 5'-deoxyadenosine + L-methionine + A + H(+) [RHEA:49576]
Member: cyclic pyranopterin monophosphate synthase (EC 4.6.1.17). Genes: SAMN04488057_10375 (A0A1M7L3Y4)
  (8S)-3',8-cyclo-7,8-dihydroguanosine 5'-triphosphate = cyclic pyranopterin phosphate + diphosphate [RHEA:49580]

Pathway: molybdopterin biosynthesis (cofactor biosynthesis) in Cyclobacterium lianum.
